A KEGG organism pathway
Organism: Nonomuraea fuscirosea (Prokaryotes > Bacteria > Actinomycetota > Nonomuraea)
Genes are placed on KEGG's reference pathway by orthology. The organism may not use every step.

## Reactions
- 3-Oxo-OPC8-CoA => OPC6-CoA. OPC6-CoA + Acetyl-CoA <=> CoA + 3-Oxo-OPC8-CoA (R07891, EC 2.3.1.16). Catalysed by acetyl-CoA acyltransferase: OIE67_00540, OIE67_07760, OIE67_25990, OIE67_36035, OIE67_42460.
- 3-Oxo-OPC6-CoA => OPC4-CoA. OPC4-CoA + Acetyl-CoA <=> CoA + 3-Oxo-OPC6-CoA (R07895, EC 2.3.1.16). Catalysed by acetyl-CoA acyltransferase: OIE67_00540, OIE67_07760, OIE67_25990, OIE67_36035, OIE67_42460.
- 3-Oxo-OPC4-CoA => (+)-7-Isojasmonic acid CoA. (+)-7-Isojasmonic acid CoA + Acetyl-CoA <=> CoA + 3-Oxo-OPC4-CoA (R07899, EC 2.3.1.16). Catalysed by acetyl-CoA acyltransferase: OIE67_00540, OIE67_07760, OIE67_25990, OIE67_36035, OIE67_42460.

The pathway described above: alpha-Linolenic acid metabolism - Nonomuraea fuscirosea
KEGG pathway nfs00592
Class: Metabolism > Lipid metabolism
